MapMan bin: RNA processing > RNA 5'-end capping > mRNA capping enzyme
Species: Solanum tuberosum
Database: MapMan bin assignment (PLAZA 5.0)
Identifier: 16.1.1
Parent bin: RNA processing > RNA 5'-end capping

Genes assigned to this bin (1):
- PGSC0003DMG402020329
